# Cell cycle organisation > cell cycle control > cyclin-dependent regulation > cyclin-dependent protein kinase complex > catalytic component CDKG

Organism: Chlamydomonas reinhardtii
Source: MapMan bin assignment (PLAZA 5.0)

Genes assigned to this bin (2):
- CHLRE_07g355400v5 (uncharacterized protein)
- CHLRE_13g575650v5 (uncharacterized protein)

Identifier: 13.1.1.2.7
Parent bin: Cell cycle organisation > cell cycle control > cyclin-dependent regulation > cyclin-dependent protein kinase complex
